Amino sugar and nucleotide sugar metabolism - Nasibacterium caprae ZY210820
KEGG pathway ncap00520
Organism: Nasibacterium caprae ZY210820
Genes are placed on KEGG's reference pathway by orthology. The organism may not use every step.
Only part of this genome's gene assignments is listed here.
Class: Metabolism > Glycan biosynthesis and metabolism

[Reactions]
alpha-D-Glucosamine 1-phosphate => N-Acetyl-alpha-D-glucosamine 1-phosphate. Acetyl-CoA + alpha-D-Glucosamine 1-phosphate <=> CoA + N-Acetyl-alpha-D-glucosamine 1-phosphate (R05332, EC 2.3.1.157). Catalysed by bifunctional UDP-N-acetylglucosamine pyrophosphorylase / glucosamine-1-phosphate N-acetyltransferase: glmU (LU301_00925).
N-Acetyl-alpha-D-glucosamine 1-phosphate => UDP-N-acetyl-alpha-D-glucosamine. UTP + N-Acetyl-alpha-D-glucosamine 1-phosphate <=> Diphosphate + UDP-N-acetyl-alpha-D-glucosamine (R00416, EC 2.7.7.23). Catalysed by bifunctional UDP-N-acetylglucosamine pyrophosphorylase / glucosamine-1-phosphate N-acetyltransferase: glmU.
